Fatty acid reduction for biolumincescence in Nonomuraea solani

Class: Lipid metabolism. Proteins placed by automatic annotation (unreviewed entries).

Member: long-chain-fatty-acyl-CoA reductase (EC 1.2.1.50). Genes: SAMN05444920_113210 (A0A1H6ESC9)
  a long-chain fatty aldehyde + NADP(+) + CoA = a long-chain fatty acyl-CoA + NADPH + H(+) [RHEA:15437]
